# Glycine, serine and threonine metabolism - Algoriphagus sp. NBT04N3
KEGG pathway algo00260
Organism: Algoriphagus sp. NBT04N3 (Prokaryotes > Bacteria > Bacteroidota > Algoriphagus)
Genes are placed on KEGG's reference pathway by orthology. The organism may not use every step.
Class: Metabolism > Amino acid metabolism

[Threonine biosynthesis, aspartate => homoserine => threonine (module M00018, complete in this genome)]
(1) L-Aspartate => 4-Phospho-L-aspartate. ATP + L-Aspartate <=> ADP + 4-Phospho-L-aspartate (R00480, EC 2.7.2.4). Catalysed by aspartate kinase: GYM62_18340, GYM62_20510; bifunctional aspartokinase / homoserine dehydrogenase 1: thrA (GYM62_20440).
(2) 4-Phospho-L-aspartate => L-Aspartate 4-semialdehyde. L-Aspartate 4-semialdehyde + Orthophosphate + NADP+ <=> 4-Phospho-L-aspartate + NADPH + H+ (R02291, EC 1.2.1.11). Catalysed by aspartate-semialdehyde dehydrogenase: GYM62_15280.
(3) L-Aspartate 4-semialdehyde <=> L-Homoserine. L-Homoserine + NAD+ <=> L-Aspartate 4-semialdehyde + NADH + H+ (R01773, EC 1.1.1.3). Catalysed by bifunctional aspartokinase / homoserine dehydrogenase 1: thrA. Alternatively: L-Homoserine + NADP+ <=> L-Aspartate 4-semialdehyde + NADPH + H+ (R01775, EC 1.1.1.3). Catalysed by bifunctional aspartokinase / homoserine dehydrogenase 1: thrA.
(4) L-Homoserine => O-Phospho-L-homoserine. ATP + L-Homoserine <=> ADP + O-Phospho-L-homoserine (R01771, EC 2.7.1.39). Catalysed by homoserine kinase: GYM62_20445.
(5) O-Phospho-L-homoserine => L-Threonine. O-Phospho-L-homoserine + H2O <=> L-Threonine + Orthophosphate (R01466, EC 4.2.3.1). Catalysed by threonine synthase: thrC (GYM62_20450).

[Glycine cleavage system (module M00621, complete in this genome)]
(1) Glycine + Lipoylprotein <=> [Protein]-S8-aminomethyldihydrolipoyllysine + CO2 (R03425, EC 1.4.4.2). Catalysed by glycine cleavage system P protein (glycine dehydrogenase): gcvP (GYM62_20590).
(2) [Protein]-S8-aminomethyldihydrolipoyllysine + Tetrahydrofolate <=> Dihydrolipoylprotein + 5,10-Methylenetetrahydrofolate + Ammonia (R04125, EC 2.1.2.10). Catalysed by glycine cleavage system T protein (aminomethyltransferase): gcvT (GYM62_04290).
(3) Dihydrolipoylprotein => Lipoylprotein. Dihydrolipoylprotein + NAD+ <=> Lipoylprotein + NADH + H+ (R03815, EC 1.8.1.4). Catalysed by dihydrolipoyl dehydrogenase: lpdA (GYM62_00100), lpdA (GYM62_20180).
(4) From the substrate of step 2: Glycine + Tetrahydrofolate => Ammonia + 5,10-Methylenetetrahydrofolate. Glycine + Tetrahydrofolate + NAD+ <=> 5,10-Methylenetetrahydrofolate + Ammonia + CO2 + NADH + H+ (R01221, EC 1.4.1.27). Catalysed by glycine cleavage system P protein (glycine dehydrogenase): gcvP; dihydrolipoyl dehydrogenase: lpdA; glycine cleavage system T protein (aminomethyltransferase): gcvT; glycine cleavage system H protein: gcvH (GYM62_11445).

[Betaine degradation, bacteria, betaine => pyruvate (module M00975, partly present)]
(1) Betaine => N,N-Dimethylglycine. Reaction R13016. No gene is listed for this step.
(2) N,N-Dimethylglycine => Sarcosine. Reaction R01564 or R01565 or R13028. No gene is listed for this step.
(3) Sarcosine => Glycine. Sarcosine + H2O + Oxygen <=> Glycine + Formaldehyde + Hydrogen peroxide (R00610, EC 1.5.3.1). Catalysed by sarcosine oxidase: solA (GYM62_16545).
(4) Glycine <=> L-Serine. 5,10-Methylenetetrahydrofolate + Glycine + H2O <=> Tetrahydrofolate + L-Serine (R00945, EC 2.1.2.1). Catalysed by glycine hydroxymethyltransferase: GYM62_16755.
(5) L-Serine => Pyruvate. L-Serine <=> Pyruvate + Ammonia (R00220, EC 4.3.1.17). Catalysed by L-serine dehydratase: sdaAA (GYM62_00230), sdaAB (GYM62_05695).

[Serine biosynthesis, glycerate-3P => serine (module M00020, partly present)]
(1) 3-Phospho-D-glycerate <=> 3-Phosphonooxypyruvate. 3-Phospho-D-glycerate + NAD+ <=> 3-Phosphonooxypyruvate + NADH + H+ (R01513, EC 1.1.1.95). Catalysed by D-3-phosphoglycerate dehydrogenase / 2-oxoglutarate reductase: serA (GYM62_06715), GYM62_09850, GYM62_12485.
(2) 3-Phosphonooxypyruvate <=> O-Phospho-L-serine. O-Phospho-L-serine + 2-Oxoglutarate <=> 3-Phosphonooxypyruvate + L-Glutamate (R04173, EC 2.6.1.52). Catalysed by phosphoserine aminotransferase: GYM62_14385.
(3) O-Phospho-L-serine => L-Serine. Reaction R00582. No gene is listed for this step.

[Further reactions]
* L-Serine + L-Homocysteine => L-Cystathionine. L-Serine + L-Homocysteine <=> L-Cystathionine + H2O (R01290, EC 4.2.1.22). Catalysed by cystathionine beta-synthase: GYM62_02270.
* L-Threonine <=> Glycine. L-Threonine <=> Glycine + Acetaldehyde (R00751, EC 4.1.2.48). Catalysed by threonine aldolase: GYM62_00125, GYM62_10925.
* Glycine => Glyoxylate. Glycine + H2O + Oxygen <=> Glyoxylate + Ammonia + Hydrogen peroxide (R00366, EC 1.4.3.3). Catalysed by D-amino-acid oxidase: GYM62_12510.
* Glycine <=> L-2-Amino-3-oxobutanoic acid. Acetyl-CoA + Glycine <=> CoA + L-2-Amino-3-oxobutanoic acid (R00371, EC 2.3.1.29). Catalysed by glycine C-acetyltransferase: kbl (GYM62_05425), GYM62_07690.
* Aminoacetone => Methylglyoxal. Aminoacetone + H2O + Oxygen <=> Methylglyoxal + Ammonia + Hydrogen peroxide (R02529, EC 1.4.3.4). Catalysed by monoamine oxidase: GYM62_04690.
* Glycine <=> L-Allothreonine. L-Allothreonine <=> Glycine + Acetaldehyde (R06171, EC 4.1.2.48). Catalysed by threonine aldolase: GYM62_00125, GYM62_10925.
* L-Allothreonine => L-2-Amino-3-oxobutanoic acid. L-Allothreonine + NADP+ <=> L-2-Amino-3-oxobutanoic acid + NADPH + H+ (R10851, EC 1.1.1.381). Catalysed by 3-hydroxy acid dehydrogenase / malonic semialdehyde reductase: GYM62_15535.
* L-Serine => L-Cysteine. L-Serine + Hydrogen sulfide <=> L-Cysteine + H2O (R00891, EC 4.2.1.22). Catalysed by cystathionine beta-synthase: GYM62_02270.
* L-Serine => Phosphatidylserine. CDP-diacylglycerol + L-Serine <=> CMP + Phosphatidylserine (R01800, EC 2.7.8.8). Catalysed by CDP-diacylglycerol---serine O-phosphatidyltransferase: pssA (GYM62_11490).
* L-Serine => L-Tryptophan. L-Serine + Indoleglycerol phosphate <=> L-Tryptophan + D-Glyceraldehyde 3-phosphate + H2O (R02722, EC 4.2.1.20). Catalysed by tryptophan synthase alpha chain: GYM62_01170; tryptophan synthase beta chain: trpB (GYM62_01165).
* D-Glycerate <=> Hydroxypyruvate. D-Glycerate + NAD+ <=> Hydroxypyruvate + NADH + H+ (R01388, EC 1.1.1.81). Catalysed by glyoxylate/hydroxypyruvate reductase: GYM62_05845.
* D-Glycerate <=> Hydroxypyruvate. D-Glycerate + NADP+ <=> Hydroxypyruvate + NADPH + H+ (R01392, EC 1.1.1.79, 1.1.1.81). Catalysed by glyoxylate/hydroxypyruvate reductase: GYM62_05845.
* D-Glycerate => 2-Phospho-D-glycerate. D-Glycerate + ATP <=> 2-Phospho-D-glycerate + ADP (R08572, EC 2.7.1.165). Catalysed by glycerate 2-kinase: GYM62_06220.
* 2-Phospho-D-glycerate <=> 3-Phospho-D-glycerate (R01518, EC 5.4.2.12). Catalysed by 2,3-bisphosphoglycerate-independent phosphoglycerate mutase: GYM62_16980.

[Modules complete in this genome]
* Threonine biosynthesis, aspartate => homoserine => threonine (M00018)
* Glycine cleavage system (M00621)
